(R)-pantothenate biosynthesis in Alteromonas hispanica

Class: Cofactor biosynthesis. Proteins placed by automatic annotation (unreviewed entries).

Sub-pathway: (R)-pantoate from 3-methyl-2-oxobutanoate
Step 1 of 2: 3-methyl-2-oxobutanoate hydroxymethyltransferase (EC 2.1.2.11). Genes: panB (GTW09_05895, A0A6L9MS84)
  (6R)-5,10-methylene-5,6,7,8-tetrahydrofolate + 3-methyl-2-oxobutanoate + H2O = 2-dehydropantoate + (6S)-5,6,7,8-tetrahydrofolate [RHEA:11824]
Step 2 of 2: 2-dehydropantoate 2-reductase (EC 1.1.1.169). Genes: GTW09_05100 (A0A6L9MRY4), GTW09_04475 (A0A6L9MS37)
  (R)-pantoate + NADP(+) = 2-dehydropantoate + NADPH + H(+) [RHEA:16233]

Sub-pathway: (R)-pantothenate from (R)-pantoate and beta-alanine
Step 1 of 1: pantoate--beta-alanine ligase (AMP-forming) (EC 6.3.2.1). Genes: panC (GTW09_05900, A0A6L9MSY4)
  (R)-pantoate + beta-alanine + ATP = (R)-pantothenate + AMP + diphosphate + H(+) [RHEA:10912]
